AGORA2 Fusobacterium mortiferum ATCC 9817, a genome-scale metabolic model of Fusobacterium mortiferum ATCC 9817: subsystems with one or two reactions

Tyrosine metabolism
- S-Adenosyl-L-methionine + NADPH + L-tyrosine ⇌ 5-Deoxyadenosine + H+ + Iminoglycine + L-methionine + NADP+ + p-Cresol in the cytosol. 2-iminoacetate synthase, encoded by 469616.3.1627.peg.
- 2-Oxoglutarate + L-tyrosine ⇌ 3-(4-hydroxyphenyl)pyruvate + L-glutamate in the cytosol. Tyrosine Transaminase (EC 2.6.1.1, 2.6.1.5, 2.6.1.57, 2.6.1.9), encoded by 469616.3.189_21.peg or 469616.3.219_16_21.peg or 469616.3.219_16_21.peg or 469616.3.2196_21.peg or 469616.3.2399_21.peg or 469616.3.41_21.peg or 469616.3.483_21.peg.

Aminobenzoate degradation
- 4-nitrophenyl phosphate(2-) + H2O → H+ + phosphate + 4-Hydroxynitrobenzene, p-Nitrophenol in the cytosol. 4-Nitrophenyl phosphate phosphohydrolase (EC 3.1.3.1, 3.1.3.2, 3.1.3.41), encoded by 469616.3.peg.1347.

Tryptophan metabolism
- 2 Acetyl-CoA ⇌ Acetoacetyl-CoA + CoA in the cytosol. Acetyl Coenzyme A C-Acetyltransferase (EC 2.3.1.9), encoded by 469616.3.peg.68 or 469616.3.peg.68.

Glutathione metabolism
- L-cysteinylglycine + H2O → L-cysteine + Glycine in the cytosol. Alanyl Aminopeptidase (Cys-Gly) (EC 3.4.11.1, 3.4.11.2, 3.4.11.23, 3.4.13.-, 3.4.13.18), encoded by 469616.3.peg.1082 or 469616.3.peg.1082 or 469616.3.peg.1104 or 469616.3.peg.2387 or 469616.3.peg.84.

Benzoate degradation
- 2-Carboxy-2,5-dihydro-5-oxofuran-2-acetate + H+ → 5-Oxo-4,5-dihydrofuran-2-acetate + CO2 in the cytosol. 4-carboxymuconolactone decarboxylase (EC 4.1.1.44), encoded by 469616.3.peg.676.
- 5-Oxo-4,5-dihydrofuran-2-acetate + H2O → 3-Oxoadipate + H+ in the cytosol. 3-oxoadipate enol-lactone hydrolase (EC 3.1.1.24), encoded by 469616.3.peg.1631 and 469616.3.peg.1633 and 469616.3.peg.1634.

Methane metabolism
- CoM-S-S-CoB + Dihydromethanophenazine ⇌ Coenzyme B + Coenzyme M + Methanophenazine in the cytosol. Coenzyme B:coenzyme M:methanophenazine oxidoreductase (EC 1.8.98.1), encoded by 469616.3.peg.2228 and 469616.3.peg.2229 and 469616.3.peg.2230.

Others
- NG,NG-Dimethyl-L-arginine + H2O ⇌ L-citrulline + Dimethylamine in the cytosol. NG,NG-Dimethyl-L-arginine dimethylamidohydrolase (EC 3.5.3.18), encoded by 469616.3.peg.1413.
- H2O + Peptide-L-methionine + Oxidized thioredoxin ⇌ Peptide-L-methionine (R)-S-oxide + Reduced thioredoxin in the cytosol. Peptide-methionine thioredoxin-disulfide S-oxidoreductase, encoded by 469616.3.peg.2334.

Sulfur metabolism
- 3 Oxidized ferredoxin + 3 H2O + Hydrogen sulfide ⇌ 3 Reduced ferredoxin + 2 H+ + Sulfite in the cytosol. Sulfite reductase (ferredoxin) (EC 1.8.7.1), encoded by 469616.3.peg.295.
- H+ + NADPH + Oxidized thioredoxin ⇌ NADP+ + Reduced thioredoxin in the cytosol. Thioredoxin reductase (EC 1.8.1.9), encoded by 469616.3.peg.1150.

Nucleotide sugar metabolism
- dTTP + D-Glucose 1-phosphate + H+ → dTDP-glucose(2-) + Diphosphate in the cytosol. Glucose-1-Phosphate Thymidylyltransferase (EC 2.7.7.24), encoded by 469616.3.peg.562.
- dTDP-glucose(2-) → dTDP-4-dehydro-6-deoxy-alpha-D-glucose(2-) + H2O in the cytosol. DTDPglucose 4, 6-Dehydratase (EC 4.2.1.46), encoded by 469616.3.peg.593 or 469616.3.peg.642.

Urea cycle
- L-Glutamate 5-semialdehyde → 1-Pyrroline-5-carboxylate + H2O + H+ in the cytosol. L-Glutamate 5-Semialdehyde Dehydratase (Spontaneous), no gene assigned.
- H+ + Ornithine → CO2 + Putrescine in the cytosol. Ornithine Decarboxylase (EC 4.1.1.17), encoded by 469616.3.peg.198.

Heparan sulfate degradation
- H2O + Lactulose → D-Fructose + D-Galactose in the cytosol. B-galactosidase (Lactulose), encoded by 469616.3.359_12.peg or 469616.3.971_16.peg.

tRNA Charging
- ATP + L-glutamate + tRNA (Glu) → AMP + L-Glutamyl-tRNA(Glu) + Diphosphate in the cytosol. Glutamyl-tRNA synthetase (EC 6.1.1.17), encoded by 469616.3.peg.942.

Tetrahydrobiopterin metabolism
- GTP + H2O → 7,8-dihydroneopterin 3-triphosphate(4-) + Formate + H+ in the cytosol. GTP Cyclohydrolase I (EC 3.5.4.16), encoded by 469616.3.1764_1.peg or 469616.3.2119_1.peg.

Miscellaneous
- CO2 + H2O ⇌ H+ + Bicarbonate in the cytosol. Carboxylic Acid Dissociation (EC 4.2.1.1), encoded by 469616.3.peg.214.

Naphthalene degradation
- 2-Methylnaphthalene + Fumarate → Naphthyl-2-methyl-succinic acid in the cytosol. Spore photoproduct lyase (EC 4.1.99.-), encoded by 469616.3.peg.539 and 469616.3.peg.541.

Nitrogen metabolism
- H+ + NADH + Nitrate → H2O + NAD+ + Nitrite in the cytosol. nitrate reductase NADH (EC 1.7.1.1), encoded by 469616.3.1489_36.peg or 469616.3.1490_35.peg or 469616.3.1491_34.peg.
- H+ + NADPH + Nitrate → H2O + NADP+ + Nitrite in the cytosol. nitrate reductase NADPH (EC 1.7.1.3), encoded by 469616.3.1489_36.peg or 469616.3.1490_35.peg or 469616.3.1491_34.peg.

Oxidative phosphorylation
- H2O + Diphosphate → H+ + 2 phosphate in the cytosol. Inorganic Diphosphatase (EC 3.6.1.1), encoded by 469616.3.peg.826.

Biosynthesis of siderophore group nonribosomal peptides
- Isochorismate → Pyruvate + Salicylic acid, o-Hydroxybenzoic acid in the cytosol. Isochorismate pyruvate-lyase (salicylate-forming) (EC 4.1.99.-), encoded by 469616.3.peg.539 and 469616.3.peg.541.

Selenoamino acid metabolism
- ATP + H2O + Selenide → AMP + phosphate + Selenophosphate in the cytosol. Selenophosphate Synthase (EC 2.7.9.3), encoded by 469616.3.peg.1308.

ROS detoxification
- Hydrogen peroxide + Reduced thioredoxin → 2 H2O + Oxidized thioredoxin in the cytosol. hydrogen peroxide reductase (thioredoxin) (EC 1.11.1.7), encoded by 469616.3.peg.2122 or 469616.3.peg.2204.

Unassigned
- ATP + D-glycerate → 3-Phospho-D-glycerate + ADP + H+ in the cytosol. ATP:(R)-Glycerate 3-Phosphotransferase Ec:2.7.1.31, encoded by 469616.3.peg.1096.